A KEGG organism pathway
Organism: Bradyrhizobium dasycarpae (Prokaryotes > Bacteria > Alphaproteobacteria > Bradyrhizobium)
Projected from a reference pathway through KEGG orthologs, so not all of it need apply to this organism.
Only part of this genome's gene assignments is listed here.

Reactions:
- 3-Oxoadipyl-CoA => Succinyl-CoA + Acetyl-CoA. Succinyl-CoA + Acetyl-CoA <=> CoA + 3-Oxoadipyl-CoA (R00829, EC 2.3.1.174). Catalysed by 3-oxoadipyl-CoA thiolase: pcaF (ACETMP_25025).
- 3,4-Dihydroxybenzoate => 3-Carboxy-cis,cis-muconate. 3,4-Dihydroxybenzoate + Oxygen <=> 3-Carboxy-cis,cis-muconate (R01631, EC 1.13.11.3). Catalysed by protocatechuate 3,4-dioxygenase, alpha subunit: pcaG (ACETMP_16370), pcaG (ACETMP_25040); protocatechuate 3,4-dioxygenase, beta subunit: pcaH (ACETMP_16375), pcaH (ACETMP_25035).
- 4-Hydroxybenzoate <=> 3,4-Dihydroxybenzoate. 4-Hydroxybenzoate + Oxygen + NADPH + H+ <=> 3,4-Dihydroxybenzoate + NADP+ + H2O (R01298, EC 1.14.13.2). Catalysed by p-hydroxybenzoate 3-monooxygenase: pobA (ACETMP_16360), pobA (ACETMP_27690).
- 4-Hydroxybenzoyl-CoA => 4-Hydroxybenzoate. 4-Hydroxybenzoyl-CoA + H2O <=> 4-Hydroxybenzoate + CoA (R01301, EC 3.1.2.23). Catalysed by 4-hydroxybenzoyl-CoA thioesterase: ACETMP_27650.
- Pimeloyl-CoA => 6-Carboxyhex-2-enoyl-CoA. Pimeloyl-CoA + NAD+ <=> 6-Carboxyhex-2-enoyl-CoA + NADH + H+ (R05311, EC 1.3.1.62). Catalysed by pimeloyl-CoA dehydrogenase small subunit: pimD (ACETMP_27840).
- Acetoacetyl-CoA => Acetyl-CoA. 2 Acetyl-CoA <=> CoA + Acetoacetyl-CoA (R00238, EC 2.3.1.9). Catalysed by acetyl-CoA C-acetyltransferase: ACETMP_10370.

This pathway is Benzoate degradation - Bradyrhizobium dasycarpae.
KEGG pathway bdy00362
Class: Metabolism > Xenobiotics biodegradation and metabolism
